Fatty acid beta-oxidation in Knoellia aerolata DSM 18566

Class: Lipid metabolism. Proteins placed by automatic annotation (unreviewed entries).

Member: 3-hydroxyacyl-CoA dehydrogenase (EC 1.1.1.35). Genes: N801_01500 (A0A0A0JYH7)
  a (3S)-3-hydroxyacyl-CoA + NAD(+) = a 3-oxoacyl-CoA + NADH + H(+) [RHEA:22432]
